Proline biosynthesis in Corallococcus coralloides DSM 2259

Genome GCF_000255295.1 (Myxococcota); 3 of 4 orthologous groups present.

- ProB, Glutamate 5-kinase (COG0263; EC 2.7.2.11): COCOR_RS06245 (WP_043321090.1, 374 aa)
- ProC, Pyrroline-5-carboxylate reductase (COG0345; EC 1.5.1.2): COCOR_RS24455 (WP_014397698.1, 283 aa)
- OCDMu, Ornithine cyclodeaminase (COG2423; EC 4.3.1.12): COCOR_RS01760 (WP_014393200.1, 320 aa), COCOR_RS21720 (WP_014397156.1, 367 aa), COCOR_RS25100 (WP_014397821.1, 320 aa), COCOR_RS42245 (WP_014397480.1, 314 aa)
Not found in this genome: ProA (COG0014)
